AMP biosynthesis via salvage pathway in Thermoactinomyces daqus

Class: Purine metabolism. Proteins placed by automatic annotation (unreviewed entries).

Sub-pathway: AMP from ADP
Step 1 of 1: adenylate kinase (EC 2.7.4.3). Genes: adk (H1164_05395, A0A7W1X960)
  AMP + ATP = 2 ADP [RHEA:12973]

Sub-pathway: AMP from adenine
Step 1 of 1: adenine phosphoribosyltransferase (EC 2.4.2.7). Genes: apt (H1164_00265, A0A7W1X772)
  AMP + diphosphate = 5-phospho-alpha-D-ribose 1-diphosphate + adenine [RHEA:16609]
